9541 (GEMsforTrophicLevels): C5-branched dibasic acid metabolism
Organism: Macaca fascicularis
8 reactions and 3 genes.

1. HMR_8664, EC 4.2.1.56
   (3S)-citramalyl-CoA <-> H2O + itaconyl-CoA  (mitochondria)

2. HMR_8662, EC 6.2.1.5
   CoA + GTP + itaconate <-> GDP + itaconyl-CoA + Pi  (mitochondria)
   Genes: (SUCLG2 and SUCLG1) or (SUCLG1 and SUCLA2)

3. HMR_8663, EC 6.2.1.5
   ADP + itaconyl-CoA + Pi <-> ATP + CoA + itaconate  (mitochondria)
   Genes: (SUCLG2 and SUCLG1) or (SUCLG1 and SUCLA2)

4. HMR_8665, EC 4.2.1.56
   (3S)-citramalyl-CoA <-> H2O + mesaconyl-CoA  (mitochondria)

5. HMR_8667, EC 6.2.1.5
   ADP + mesaconyl-CoA + Pi <-> ATP + CoA + mesaconate  (mitochondria)
   Genes: (SUCLG2 and SUCLG1) or (SUCLG1 and SUCLA2)

6. HMR_8668, EC 6.2.1.5
   CoA + GTP + mesaconate <-> GDP + mesaconyl-CoA + Pi  (mitochondria)
   Genes: (SUCLG2 and SUCLG1) or (SUCLG1 and SUCLA2)

7. HMR_8669
   H2O + mesaconyl-CoA -> acetyl-CoA + pyruvate  (mitochondria)

8. HMR_8666, EC 4.1.3.25
   (3S)-citramalyl-CoA -> acetyl-CoA + pyruvate  (mitochondria)

Genes: SUCLG2, SUCLG1, SUCLA2